L-valine degradation I

Organism: Rosa multiflora
Source: RmultifloraCyc enzyme list, placed on PMN pathways by enzyme name (computationally predicted pathway/genome database)

Reactions in order:
1. L-valine + 2-oxoglutarate <=> L-glutamate + 3-methyl-2-oxobutanoate (EC 2.6.1.42; BRANCHED-CHAINAMINOTRANSFERVAL-RXN)
   no enzyme is linked to this step in the database
2. 3-methyl-2-oxobutanoate + coenzyme A + NAD+ => isobutanoyl-CoA + CO2 + NADH (EC 1.2.1.25; 1.2.1.25-RXN)
   no enzyme is linked to this step in the database
3. isobutanoyl-CoA + an oxidized electron-transfer flavoprotein + H+ => methylacrylyl-CoA + a reduced electron-transfer flavoprotein (EC 1.3.8.5; MEPROPCOA-FAD-RXN)
   no enzyme is linked to this step in the database
4. methylacrylyl-CoA + H2O => (S)-3-hydroxy-isobutanoyl-CoA (EC 4.2.1.17; METHYLACYLYLCOA-HYDROXY-RXN)
   no enzyme is linked to this step in the database
5. (S)-3-hydroxy-isobutanoyl-CoA + H2O => (S)-3-hydroxy-isobutanoate + H+ + coenzyme A (EC 3.1.2.4; 3-HYDROXYISOBUTYRYL-COA-HYDROLASE-RXN)
   enzyme: 3-hydroxyisobutyryl-CoA hydrolase, encoded by RMU_SC0013980.1_G000002, RMU_SC0000091.1_G000013, RMU_SC0000117.1_G000042, RMU_SC0000166.1_G000050, RMU_SC0017048.1_G000001, RMU_SC0005967.1_G000013, RMU_SC0006896.1_G000007, RMU_SC0024834.1_G000001, RMU_SC0007314.1_G000003, RMU_SC0042694.1_G000001, RMU_SC0003305.1_G000013, RMU_SC0004092.1_G000048, RMU_SC0011699.1_G000007, RMU_SSC0000009.1_G000009, RMU_SSC0000144.1_G000016, RMU_SC0012324.1_G000008, RMU_CO8422681.1_G000001, RMU_CO8464851.1_G000001
6. (S)-3-hydroxy-isobutanoate + NAD+ => H+ + NADH + (S)-methylmalonate-semialdehyde (EC 1.1.1.31; 3-HYDROXYISOBUTYRATE-DEHYDROGENASE-RXN)
   enzyme: 3-hydroxyisobutyrate dehydrogenase, encoded by RMU_SC0001235.1_G000030, RMU_SC0030879.1_G000005
7. (S)-methylmalonate-semialdehyde + coenzyme A + NAD+ + H2O => propanoyl-CoA + hydrogen carbonate + NADH + H+ (EC 1.2.1.27; RXN-11213)
   enzyme: methylmalonate-semialdehyde dehydrogenase, encoded by RMU_SC0000389.1_G000042, RMU_SC0000918.1_G000020, RMU_SC0000918.1_G000033, RMU_SC0039767.1_G000001, RMU_SC0003043.1_G000019, RMU_SC0004376.1_G000013, RMU_CO8329067.1_G000001, RMU_CO8442727.1_G000001, RMU_CO8460491.1_G000001
8. L-glutamate + (S)-methylmalonate-semialdehyde <=> 2-oxoglutarate + (S)-3-amino-2-methylpropanoate (EC 2.6.1.22; 2.6.1.22-RXN)
   no enzyme is linked to this step in the database
   follows step 6

Genes (29): RMU_SC0013980.1_G000002, RMU_SC0000091.1_G000013, RMU_SC0000117.1_G000042, RMU_SC0000166.1_G000050, RMU_SC0017048.1_G000001, RMU_SC0005967.1_G000013, RMU_SC0006896.1_G000007, RMU_SC0024834.1_G000001, RMU_SC0007314.1_G000003, RMU_SC0042694.1_G000001, RMU_SC0003305.1_G000013, RMU_SC0004092.1_G000048, RMU_SC0011699.1_G000007, RMU_SSC0000009.1_G000009, RMU_SSC0000144.1_G000016, RMU_SC0012324.1_G000008, RMU_CO8422681.1_G000001, RMU_CO8464851.1_G000001, RMU_SC0001235.1_G000030, RMU_SC0030879.1_G000005, RMU_SC0000389.1_G000042, RMU_SC0000918.1_G000020, RMU_SC0000918.1_G000033, RMU_SC0039767.1_G000001, RMU_SC0003043.1_G000019, RMU_SC0004376.1_G000013, RMU_CO8329067.1_G000001, RMU_CO8442727.1_G000001, RMU_CO8460491.1_G000001

Identifier: VALDEG-PWY
Pathway class: L-valine Degradation
Linked pathways: 3-methyl-2-oxobutanoate -> phosphopantothenate biosynthesis I
Evidence in the reference record: computational

Summary (from the reference record of this pathway):
In plants the branched-chain amino acids, leucine, isoleucine and valine, can be broken down. The end products of the catabolic pathways, acetyl-CoA, propionyl-CoA and acetoacetate, enter the TCA cycle to generate energy. The branched-chain amino acids promote their own degradations, but only during seed germination, senescence, or under sugar starvation. It suggests the degradation pathways provide alternative carbon sources for the plant during severe conditions. In addition, the branched-chain amino acids and their derived alpha-keto acids are cytotoxic. Thus the degradation pathways may be an important detoxification mechanism to prevent their build-up. Degradation of the three branched-chain amino acids shares the same enzymes for the initial steps. All the Arabidopsis enzymes for leucine degradation have been detected in mitochondria[PMID 14764908], suggesting a mitochondrial location of the pathway. A few later step enzymes for isoleucine and valine degradation were not detected in this organelle. Rather, they were found in peroxisomes. It is possible that the degradation of isoleucine and valine spans mitochondria and peroxisomes in Arabidopsis[PMID 14764908]. In some other plants including mung bean and sunflower, isolated peroxisomes can convert labeled branched-chain amino acids to propionyl- and acetyl-CoAs. It indicates peroxisomes could be the sole location of branched-chain amino acid degradation pathways in certain species[PMID 16666252, 16667190].
